Histidine metabolism in Oceanobacter kriegii DSM 6294
Subsystem of EMBL GEMs Oceanobacter kriegii DSM 6294, a genome-scale metabolic model of Oceanobacter kriegii DSM 6294. It holds 13 reactions and 14 genes.
The model file names no subsystems; reactions are grouped by the subsystem or pathway that their identifiers have in BiGG, VMH, KEGG or MetaCyc, so a group may be only a fragment of its pathway.

1. Allantoate amidinohydrolase  reversible, EC 3.5.3.4
   Allantoate + H2O ⇌ (-)-Ureidoglycolate + Urea  (cytosol)
   Genes: WP_036535057.1

2. Formimidoylglutamase, EC 3.5.3.8
   H+ + H2O + N-Formimidoyl-L-glutamate → L-Glutamate + Formamide  (cytosol)

3. Histidinol-phosphatase, EC 3.1.3.15
   H2O + L-Histidinol phosphate → L-Histidinol + Phosphate  (cytosol)
   Genes: WP_028292100.1 or WP_028293225.1

4. Histidinol dehydrogenase, EC 1.1.1.23
   H2O + L-Histidinol + 2 Nicotinamide adenine dinucleotide → 3 H+ + L-Histidine + 2 Nicotinamide adenine dinucleotide - reduced  (cytosol)
   Genes: WP_028293202.1 or WP_028294022.1

5. Histidase r, EC 4.3.1.3
   L-Histidine → Ammonium + Urocanate  (cytosol)
   Genes: WP_028292111.1

6. Urocanase, EC 4.2.1.49
   H2O + Urocanate → 4-Imidazolone-5-propanoate  (cytosol)

7. Phosphoribosylpyrophosphate synthetase, EC 2.7.6.1
   ATP + Alpha-D-Ribose 5-phosphate ⇌ AMP + H+ + 5-Phospho-alpha-D-ribose 1-diphosphate  (cytosol)
   Genes: WP_028294723.1

8. ATP phosphoribosyltransferase, EC 2.4.2.17
   ATP + 5-Phospho-alpha-D-ribose 1-diphosphate → Diphosphate + 1-(5-Phosphoribosyl)-ATP  (cytosol)
   Genes: WP_028293201.1

9. Phosphoribosyl-ATP pyrophosphatase, EC 3.6.1.31
   H2O + 1-(5-Phosphoribosyl)-ATP → H+ + Diphosphate + 1-(5-Phosphoribosyl)-AMP  (cytosol)
   Genes: WP_028292246.1

10. Phosphoribosyl-AMP cyclohydrolase, EC 3.5.4.19
   H2O + 1-(5-Phosphoribosyl)-AMP → 1-(5-Phosphoribosyl)-5-[(5-phosphoribosylamino)methylideneamino]imidazole-4-carboxamide  (cytosol)
   Genes: WP_028292247.1

11. 1-(5-phosphoribosyl)-5-[(5-phosphoribosylamino)methylideneamino)imidazole-4-carboxamide isomerase, EC 5.3.1.16
   1-(5-Phosphoribosyl)-5-[(5-phosphoribosylamino)methylideneamino]imidazole-4-carboxamide ⇌ 5-[(5-phospho-1-deoxyribulos-1-ylamino)methylideneamino]-1-(5-phosphoribosyl)imidazole-4-carboxamide  (cytosol)
   Genes: WP_028293709.1

12. Imidazole-glycerol-3-phosphate synthase, EC 4.1.3.-
   L-Glutamine + 5-[(5-phospho-1-deoxyribulos-1-ylamino)methylideneamino]-1-(5-phosphoribosyl)imidazole-4-carboxamide → 5-Amino-1-(5-Phospho-D-ribosyl)imidazole-4-carboxamide + D-erythro-1-(Imidazol-4-yl)glycerol 3-phosphate + L-Glutamate + H+  (cytosol)
   Genes: WP_028293708.1 and WP_028293710.1

13. Imidazoleglycerol-phosphate dehydratase, EC 4.2.1.19
   D-erythro-1-(Imidazol-4-yl)glycerol 3-phosphate → H2O + 3-(Imidazol-4-yl)-2-oxopropyl phosphate  (cytosol)
   Genes: WP_028293711.1

Genes: WP_036535057.1, WP_028293201.1, WP_028292111.1, WP_028293202.1, WP_028294022.1, WP_028292100.1, WP_028293225.1, WP_028293708.1, WP_028293710.1, WP_028293711.1, WP_028292247.1, WP_028292246.1, WP_028293709.1, WP_028294723.1